Na+-translocating Fd:NADH oxidoreductase in Anaerolinea thermophila UNI-1

Genome GCF_000199675.1 (Chloroflexota); 1 of 6 orthologous groups present.

- RnfB, Na+-translocating ferredoxin:NAD+ oxidoreductase RNF, RnfB subunit (COG2878; EC 7.2.1.2): ANT_RS08925 (WP_013560184.1, 594 aa)
Not found in this genome: RnfA (COG4657), RnfC (COG4656), RnfD (COG4658), RnfE (COG4660), RnfG (COG4659)
